Lipoprotein biosynthesis (signal peptide cleavage) in Peteryoungia glycinendophytica

Class: Protein modification. Proteins placed by automatic annotation (unreviewed entries).

Other members. Genes: lspA (FJQ55_01735, A0A504U3Q3)
